# Notch signaling pathway - Mustela putorius furo (domestic ferret)
KEGG pathway mpuf04330
Organism: Mustela putorius furo (domestic ferret) (Eukaryotes > Animals > Mammals > Carnivora)
The steps and any description are KEGG's general ones. This genome's genes are matched to them by orthology.
Class: Environmental Information Processing > Signal transduction

The Notch signaling pathway is an evolutionarily conserved, intercellular signaling mechanism essential for proper embryonic development in all metazoan organisms in the Animal kingdom. The Notch proteins (Notch1-Notch4 in vertebrates) are single-pass receptors that are activated by the Delta (or Delta-like) and Jagged/Serrate families of membrane-bound ligands. They are transported to the plasma membrane as cleaved, but otherwise intact polypeptides. Interaction with ligand leads to two additional proteolytic cleavages that liberate the Notch intracellular domain (NICD) from the plasma membrane. The NICD translocates to the nucleus, where it forms a complex with the DNA binding protein CSL, displacing a histone deacetylase (HDAc)-co-repressor (CoR) complex from CSL. Components of an activation complex, such as MAML1 and histone acetyltransferases (HATs), are recruited to the NICD-CSL complex, leading to the transcriptional activation of Notch target genes.

[Interactions and regulation (reference wiring, genes placed by orthology)]
* LFNG/MFNG/RFNG activates and inhibits NOTCH1 group (NOTCH1, NOTCH2, NOTCH3, NOTCH4).
* NOTCH1 group activates DTX2 group (DTX2, DTX4, DTX3L, DTX3, DTX1).
* NOTCH1 group is linked to RBPJ/RBPJL via Notch intracellular domain.
* RBPJ/RBPJL induces expression of HES1/HES5, PTCRA and HEY2/HEYL/HEY1.
* RBPJ/RBPJL binds SNW1.
* DLL1/DLL4/DLL3 activates NOTCH1 group.
* JAG1/JAG2 activates and inhibits NOTCH1 group.
* ADAM17 activates NOTCH1 group.
* NUMBL/NUMB inhibits NOTCH1 group.
* ITCH inhibits NOTCH1 group by ubiquitination.
* The complex of APH1B/APH1A + PSEN1/PSEN2 + PSENEN + NCSTN activates NOTCH1 group.
* The complex of CREBBP group (CREBBP, EP300, KAT2A, KAT2B) + MAML1/MAML3/MAML2 activates RBPJ/RBPJL.
* DVL3/DVL2/DVL1 inhibits NOTCH1 group.
* SPEN inhibits RBPJ/RBPJL.
* The complex of HDAC2/HDAC1 + CTBP1/CTBP2 inhibits RBPJ/RBPJL.
* HES1 inhibits RBPJ/RBPJL.
* The complex of HDAC2/HDAC1 + TLE7 group (TLE7, TLE3, TLE4, TLE6, TLE1) inhibits RBPJ/RBPJL.
* The complex of HDAC2/HDAC1 + CIRSR + NCOR2 inhibits RBPJ/RBPJL.
* ATXN1L/ATXN1 inhibits RBPJ/RBPJL.

[Genes]
* DVL3 (101672500): segment polarity protein dishevelled homolog DVL-3 [K02353]
* DVL2 (101676333): segment polarity protein dishevelled homolog DVL-2 isoform X1 [K02353]
* DVL1 (101677876): segment polarity protein dishevelled homolog DVL-1 isoform X1 [K02353]
* NOTCH1 (101683079): neurogenic locus notch homolog protein 1 [K02599]
* CTBP1 (101673745): C-terminal-binding protein 1 isoform X1 [K04496; EC 1.1.1.428]
* CTBP2 (101691032): C-terminal-binding protein 2 isoform X3 [K04496; EC 1.1.1.428]
* TLE7 (101675233): transducin-like enhancer protein 2 [K04497]
* TLE3 (101676616): transducin-like enhancer protein 3 isoform X7 [K04497]
* TLE4 (101678039): transducin-like enhancer protein 4 isoform X1 [K04497]
* TLE6 (101684878): transducin-like enhancer protein 6 isoform X2 [K04497]
* TLE1 (101690939): transducin-like enhancer protein 1 isoform X1 [K04497]
* CREBBP (101681230): CREB-binding protein isoform X1 [K04498; EC 2.3.1.48]
* EP300 (101686721): histone acetyltransferase p300 [K04498; EC 2.3.1.48]
* PSEN1 (101692341): presenilin-1 isoform X1 [K04505; EC 3.4.23.-]
* PSEN2 (101693386): presenilin-2 isoform X7 [K04522; EC 3.4.23.-]
* ITCH (101677061): E3 ubiquitin-protein ligase Itchy homolog isoform X3 [K05632; EC 2.3.2.26]
* LFNG (101677000): beta-1,3-N-acetylglucosaminyltransferase lunatic fringe [K05948; EC 2.4.1.222]
* MFNG (101678112): beta-1,3-N-acetylglucosaminyltransferase manic fringe [K05948; EC 2.4.1.222]
* RFNG (101687676): beta-1,3-N-acetylglucosaminyltransferase radical fringe [K05948; EC 2.4.1.222]
* DLL1 (101676769): delta-like protein 1 [K06051]
* DLL4 (101683359): delta-like protein 4 [K06051]
* DLL3 (101692146): delta-like protein 3 [K06051]
* JAG1 (101685776): protein jagged-1 [K06052]
* RBPJ (101682047): recombining binding protein suppressor of hairless [K06053]
* RBPJL (101690799): recombining binding protein suppressor of hairless [K06053]
* HES1 (101691000): transcription factor HES-1 [K06054]
* HES5 (101671001): transcription factor HES-5 [K06055]
* PTCRA (101681374): pre T-cell antigen receptor alpha [K06056]
* NUMBL (101679358): numb [K06057]
* NUMB (101693663): numb [K06057]
* DTX2 (101672362): probable E3 ubiquitin-protein ligase DTX2 isoform X1 [K06058; EC 2.3.2.27]
* DTX4 (101674701): E3 ubiquitin-protein ligase DTX4 isoform X1 [K06058; EC 2.3.2.27]
* DTX3L (101683829): E3 ubiquitin-protein ligase DTX3L isoform X1 [K06058; EC 2.3.2.27]
* DTX3 (101690240): probable E3 ubiquitin-protein ligase DTX3 isoform X1 [K06058; EC 2.3.2.27]
* DTX1 (101693292): E3 ubiquitin-protein ligase DTX1 [K06058; EC 2.3.2.27]
* ADAM17 (101678822): disintegrin and metalloproteinase domain-containing protein 17 isoform X1 [K06059; EC 3.4.24.86]
* MAML1 (101679382): mastermind [K06061]
* MAML3 (101688720): mastermind [K06061]
* MAML2 (101688857): mastermind [K06061]
* KAT2A (101670315): histone acetyltransferase KAT2A isoform X1 [K06062; EC 2.3.1.48]
* KAT2B (101686193): histone acetyltransferase KAT2B [K06062; EC 2.3.1.48]
* SNW1 (101691529): SNW domain-containing protein 1 [K06063]
* NCOR2 (101680953): nuclear receptor corepressor 2 isoform X1 [K06065]
* CIRSR (101684684): CBF1 interacting corepressor [K06066]
* HDAC2 (101680954): histone deacetylase 2 isoform X2 [K06067; EC 3.5.1.98]
* HDAC1 (101681953): histone deacetylase 1 [K06067; EC 3.5.1.98]
* PSENEN (101692189): presenilin enhancer 2 [K06170]
* NCSTN (101681907): nicastrin [K06171]
* APH1B (101684448): gamma-secretase subunit APH-1 [K06172]
* APH1A (101691956): gamma-secretase subunit APH-1 [K06172]
* HEY2 (101673422): hairy/enhancer-of-split related with YRPW motif protein 2 [K09091]
* HEYL (101679020): hairy/enhancer-of-split related with YRPW motif-like protein isoform X1 [K09091]
* HEY1 (101691308): hairy/enhancer-of-split related with YRPW motif protein 1 isoform X1 [K09091]
* NOTCH2 (101678036): neurogenic locus notch homolog protein 2 [K20994]
* NOTCH3 (101690584): neurogenic locus notch homolog protein 3 [K20995]
* NOTCH4 (101681263): neurogenic locus notch homolog protein 4 [K20996]
* JAG2 (101689931): protein jagged-2 [K21635]
* ATXN1L (101671672): ataxin-1-like [K23616]
* ATXN1 (101675346): ataxin-1 [K23616]
* SPEN (101677334): msx2-interacting protein isoform X1 [K25100]
